Pathway: Butanoate metabolism - Ruminococcus sp. SR1/5
KEGG pathway rum00650
Organism: Ruminococcus sp. SR1/5 (Prokaryotes > Bacteria > Clostridia > Ruminococcus)
Projected from a reference pathway through KEGG orthologs, so not all of it need apply to this organism.
Only part of this genome's gene assignments is listed here.
Class: Metabolism > Carbohydrate metabolism

Reactions:
- Propan-2-ol <=> Acetone. Propan-2-ol + NAD+ <=> Acetone + NADH + H+ (R10703, EC 1.1.1.-). Catalysed by alcohol dehydrogenase: CK1_02350.
- Pyruvate => (S)-2-Acetolactate. (S)-2-Acetolactate + CO2 <=> 2 Pyruvate (R00226, EC 2.2.1.6). Catalysed by acetolactate synthase I/II/III large subunit: CK1_13040, CK1_22030, CK1_35910; acetolactate synthase I/III small subunit: CK1_22040, CK1_30980.
- Pyruvate => Acetyl-CoA. 2 Reduced ferredoxin + Acetyl-CoA + CO2 + 2 H+ <=> 2 Oxidized ferredoxin + Pyruvate + CoA (R01196, EC 1.2.7.1). Catalysed by pyruvate-ferredoxin/flavodoxin oxidoreductase: CK1_05800.
- Butanal => Butanoyl-CoA. Butanal + CoA + NAD+ <=> Butanoyl-CoA + NADH + H+ (R01172, EC 1.2.1.10). Catalysed by acetaldehyde dehydrogenase / alcohol dehydrogenase: CK1_24440.
- Glutaconyl-1-CoA => Crotonoyl-CoA. Glutaconyl-1-CoA <=> Crotonoyl-CoA + CO2 (R03028, EC 1.3.8.6, 7.2.4.5). Catalysed by carboxybiotin decarboxylase: CK1_07290; glutaconyl-CoA/methylmalonyl-CoA decarboxylase subunit gamma: CK1_07280; glutaconyl-CoA/methylmalonyl-CoA decarboxylase subunit delta: CK1_07270.
